A KEGG organism pathway
Organism: Thermococcus celer (Prokaryotes > Archaea > Methanobacteriota > Thermococcus)
Genes are placed on KEGG's reference pathway by orthology. The organism may not use every step.
Only part of this genome's gene assignments is listed here.

## Genes
* A3L02_03345: beta-galactosidase [K01190; EC 3.2.1.23]
* A3L02_03385: beta-galactosidase [K01190; EC 3.2.1.23]

This pathway is Other glycan degradation - Thermococcus celer.
KEGG pathway tce00511
Class: Metabolism > Glycan biosynthesis and metabolism
